A KEGG organism pathway
Organism: Bradyrhizobium huanghuaihaiense CB3035
Genes are placed on KEGG's reference pathway by orthology. The organism may not use every step.
Only part of this genome's gene assignments is listed here.

[Reaction sequence 1]
1. Carbamoyl phosphate + L-Ornithine => L-Citrulline. Carbamoyl phosphate + L-Ornithine <=> Orthophosphate + L-Citrulline (R01398, EC 2.1.3.3). Catalysed by ornithine carbamoyltransferase: argF (N2603_43415).
2. L-Citrulline + L-Aspartate => N-(L-Arginino)succinate. ATP + L-Citrulline + L-Aspartate <=> AMP + Diphosphate + N-(L-Arginino)succinate (R01954, EC 6.3.4.5). Catalysed by argininosuccinate synthase: argG (N2603_01570).
3. N-(L-Arginino)succinate => L-Arginine + Fumarate. N-(L-Arginino)succinate <=> Fumarate + L-Arginine (R01086, EC 4.3.2.1). Catalysed by argininosuccinate lyase: argH (N2603_07865).

[Further reactions]
- N-Acetyl-L-glutamate => N-Acetyl-L-glutamate 5-phosphate. ATP + N-Acetyl-L-glutamate <=> ADP + N-Acetyl-L-glutamate 5-phosphate (R02649, EC 2.7.2.8). Catalysed by acetylglutamate kinase: argB (N2603_42045).
- N-Acetyl-L-glutamate 5-phosphate => N-Acetyl-L-glutamate 5-semialdehyde. N-Acetyl-L-glutamate 5-semialdehyde + Orthophosphate + NADP+ <=> N-Acetyl-L-glutamate 5-phosphate + NADPH + H+ (R03443, EC 1.2.1.38). Catalysed by N-acetyl-gamma-glutamyl-phosphate reductase: argC (N2603_23995).
- L-Glutamine => Carbamoyl phosphate. 2 ATP + L-Glutamine + HCO3- + H2O <=> 2 ADP + Orthophosphate + L-Glutamate + Carbamoyl phosphate (R00575, EC 6.3.5.5). Catalysed by carbamoyl-phosphate synthase large subunit: carB (N2603_06875); carbamoyl-phosphate synthase small subunit: carA (N2603_06910).
- L-Arginine => L-Ornithine + Urea. L-Arginine + H2O <=> L-Ornithine + Urea (R00551, EC 3.5.3.1). Catalysed by arginase: rocF (N2603_14555).
- L-Arginine <=> L-Citrulline. L-Arginine + H2O <=> L-Citrulline + Ammonia (R00552, EC 3.5.3.6). Catalysed by arginine deiminase: arcA (N2603_13495).
- L-Glutamine => Ammonia. L-Glutamine + H2O <=> L-Glutamate + Ammonia (R00256, EC 3.5.1.2, 6.3.5.5). Catalysed by glutaminase: glsA (N2603_21425); carbamoyl-phosphate synthase large subunit: carB; carbamoyl-phosphate synthase small subunit: carA.
- Urea-1-carboxylate => CO2. Urea-1-carboxylate + H2O <=> 2 CO2 + 2 Ammonia (R00005, EC 3.5.1.54). Catalysed by allophanate hydrolase: atzF (N2603_43690).
- Urea => Ammonia + HCO3-. Urea + 2 H2O <=> HCO3- + 2 Ammonia (R13420, EC 3.5.1.5). Catalysed by urease subunit alpha: ureC (N2603_08305).

This pathway is Arginine biosynthesis - Bradyrhizobium huanghuaihaiense CB3035.
KEGG pathway bhua00220
Class: Metabolism > Amino acid metabolism

[Modules complete in this genome]
- Arginine biosynthesis, ornithine => arginine (M00844)
